Adenosylcobalamin biosynthesis in Leptotrichia trevisanii

Class: Cofactor biosynthesis. Proteins placed by automatic annotation (unreviewed entries).

Sub-pathway: cob(II)yrinate a,c-diamide from sirohydrochlorin (anaerobic route)
Step 6 of 10: cobalt-precorrin-5B (C(1))-methyltransferase (EC 2.1.1.195). Genes: cbiD (JMUB3870_2564, A0A510K4E2)
  Co-precorrin-5B + S-adenosyl-L-methionine = Co-precorrin-6A + S-adenosyl-L-homocysteine [RHEA:26285]
Step 10 of 10: cobyrinate a,c-diamide synthase (glutamine-hydrolyzing) (EC 6.3.5.11). Genes: cbiA (JMUB3870_2566, A0A510K4A6)
  cob(II)yrinate + 2 L-glutamine + 2 ATP + 2 H2O = cob(II)yrinate a,c diamide + 2 L-glutamate + 2 ADP + 2 phosphate + 2 H(+) [RHEA:26289]

Sub-pathway: adenosylcobalamin from cob(II)yrinate a,c-diamide
Step 2 of 7: corrinoid adenosyltransferase (EC 2.5.1.17). Genes: JMUB3870_0891 (A0A510K4M5)
  2 cob(II)yrinate a,c diamide + reduced [electron-transfer flavoprotein] + 2 ATP = 2 adenosylcob(III)yrinate a,c-diamide + 2 triphosphate + oxidized [electron-transfer flavoprotein] + 3 H(+) [RHEA:11528]
  2 cob(II)alamin + reduced [electron-transfer flavoprotein] + 2 ATP = 2 adenosylcob(III)alamin + 2 triphosphate + oxidized [electron-transfer flavoprotein] + 3 H(+) [RHEA:28671]
Step 5 of 7: adenosylcobinamide-phosphate guanylyltransferase (EC 2.7.7.62); adenosylcobinamide kinase (EC 2.7.1.156). Genes: JMUB3870_2036 (A0A510K320)
  adenosylcob(III)inamide phosphate + GTP + H(+) = adenosylcob(III)inamide-GDP + diphosphate [RHEA:22712]
  adenosylcob(III)inamide + ATP = adenosylcob(III)inamide phosphate + ADP + H(+) [RHEA:15769]
  adenosylcob(III)inamide + GTP = adenosylcob(III)inamide phosphate + GDP + H(+) [RHEA:15765]
Step 7 of 7: adenosylcobinamide-GDP ribazoletransferase (EC 2.7.8.26). Genes: cobS (JMUB3870_0447, A0A510JY74)
  alpha-ribazole 5'-phosphate + adenosylcob(III)inamide-GDP = adenosylcob(III)alamin 5'-phosphate + GMP + H(+) [RHEA:23560]
  alpha-ribazole + adenosylcob(III)inamide-GDP = adenosylcob(III)alamin + GMP + H(+) [RHEA:16049]

Not placed at a step:
Member: threonine-phosphate decarboxylase (EC 4.1.1.81). Genes: JMUB3870_2598 (A0A510K490)
  O-phospho-L-threonine + H(+) = (R)-1-aminopropan-2-yl phosphate + CO2 [RHEA:11492]
Other members. Genes: JMUB3870_0547 (A0A510JYH9), JMUB3870_2125 (A0A510K2X4), JMUB3870_2325 (A0A510K3K8), JMUB3870_1999 (A0A510K3V2), cobD (JMUB3870_0628, A0A510K3W8), cbiM (JMUB3870_2570, A0A510K453), JMUB3870_2552 (A0A510K454), JMUB3870_2561 (A0A510K6L8), JMUB3870_2565 (A0A510K7L7), cobQ (JMUB3870_2595, A0A510K7P3), cbiN (JMUB3870_2569, A0A510KPK9)
